Isopentenyl diphosphate biosynthesis via mevalonate pathway in Alkalibacterium subtropicum

Class: Isoprenoid biosynthesis. Proteins placed by automatic annotation (unreviewed entries).

Other members. Genes: SAMN04488102_104264 (A0A1I1HZS9), SAMN04488102_104266 (A0A1I1I003)
